A KEGG organism pathway
Organism: Martes martes (European pine marten)
Genes are placed on KEGG's reference pathway by orthology. The organism may not use every step.
Only part of this genome's gene assignments is listed here.

Reactions
* D-Glucose 1-phosphate <=> D-Glucose 6-phosphate (R08639, EC 5.4.2.2). Catalysed by phosphoglucomutase: PGM1 (308342291).
* D-Glucose => D-Glucose 6-phosphate. ATP + D-Glucose <=> ADP + D-Glucose 6-phosphate (R00299, EC 2.7.1.1). Catalysed by hexokinase: HK3 (308343721), HK2 (308348827), HK1 (308355307), HKDC1 (308355308).
* D-Glucose 6-phosphate => D-Glucose. D-Glucose 6-phosphate + H2O <=> D-Glucose + Orthophosphate (R00303, EC 3.1.3.9). Catalysed by glucose-6-phosphatase: G6PC2 (308339920), G6PC1 (308356721), G6PC3 (308357706).
* D-Glucose 1-phosphate => alpha-D-Glucose 1,6-bisphosphate. 3-Phospho-D-glyceroyl phosphate + D-Glucose 1-phosphate <=> 3-Phospho-D-glycerate + alpha-D-Glucose 1,6-bisphosphate (R01660, EC 2.7.1.106). Catalysed by glucose-1,6-bisphosphate synthase: PGM2L1 (308350441).
* Maltose => D-Glucose. Maltose + H2O <=> 2 D-Glucose (R00028, EC 3.2.1.20). Catalysed by lysosomal alpha-glucosidase: GAA (308356870); neutral alpha-glucosidase C: GANC (308345573).
* Dextrin => D-Glucose. Dextrin + H2O <=> D-Glucose + Dextrin (R01791, EC 3.2.1.10). Catalysed by sucrase-isomaltase: SI (308347101).
* UDP-glucose => D-Glucose 1-phosphate. UDP-glucose + H2O <=> UMP + D-Glucose 1-phosphate (R00287, EC 3.6.1.9). Catalysed by ectonucleotide pyrophosphatase/phosphodiesterase family member 1/3: ENPP3 (308344093), ENPP1 (308344745).
* Sucrose => D-Glucose + D-Fructose. Sucrose + H2O <=> D-Fructose + D-Glucose (R00801, EC 3.2.1.10, 3.2.1.20, 3.2.1.48). Catalysed by sucrase-isomaltase: SI; lysosomal alpha-glucosidase: GAA; neutral alpha-glucosidase C: GANC.
* D-Fructose => D-Fructose 6-phosphate. ATP + D-Fructose <=> ADP + D-Fructose 6-phosphate (R00760, EC 2.7.1.1). Catalysed by hexokinase: HK3, HK2, HK1, HKDC1.
* Isomaltose => D-Glucose. Isomaltose + H2O <=> alpha-D-Glucose + D-Glucose (R01718, EC 3.2.1.10). Catalysed by sucrase-isomaltase: SI.

The pathway described above: Starch and sucrose metabolism - Martes martes (European pine marten)
KEGG pathway mmaq00500
Class: Metabolism > Carbohydrate metabolism
